One subsystem of EMBL GEMs Sphingomonas panacis DCY99, a genome-scale metabolic model of Sphingomonas panacis DCY99: 6 reactions and 3 genes.
The model file names no subsystems; reactions are grouped by the subsystem or pathway that their identifiers have in BiGG, VMH, KEGG or MetaCyc, so a group may be only a fragment of its pathway.

- CoA + H2O => 2 H+ + Pantetheine 4'-phosphate + Adenosine 3',5'-bisphosphate in the cytosol. Acyl Carrier Protein Synthase (EC 3.6.1.-), encoded by WP_069206564.1.
- 2 S-Adenosyl-L-methionine + Coproporphyrinogen III + 2 NADPH + 2 Ferredoxin (oxidized form 4:2) => 2 CO2 + 2 5'-Deoxyadenosine + 2 H+ + 2 L-Methionine + 2 NADP+ + Protoporphyrinogen IX + 2 Ferredoxin (reduced form 4:2) in the cytosol. Oxygen Independent coproporphyrinogen-III oxidase, encoded by WP_069204622.1.
- 4-Amino-5-hydroxymethyl-2-methylpyrimidine + CTP => 4-Amino-2-methyl-5-phosphomethylpyrimidine + CDP + H+ in the cytosol. Hydroxymethylpyrimidine kinase (CTP), encoded by WP_069206752.1.
- 4-Amino-5-hydroxymethyl-2-methylpyrimidine + UTP => 4-Amino-2-methyl-5-phosphomethylpyrimidine + H+ + UDP in the cytosol. Hydroxymethylpyrimidine kinase (UTP), encoded by WP_069206752.1.
- 4-Amino-5-hydroxymethyl-2-methylpyrimidine + GTP => 4-Amino-2-methyl-5-phosphomethylpyrimidine + GDP + H+ in the cytosol. Hydroxymethylpyrimidine kinase (GTP), encoded by WP_069206752.1.
- D-4'-Phosphopantothenate + CTP + L-Cysteine => N-((R)-4-Phosphopantothenoyl)-L-cysteine + CDP + H+ + Phosphate in the cytosol. Phosphopantothenate-cysteine ligase (EC 6.3.2.5), no gene assigned.

Genes: WP_069206564.1, WP_069204622.1, WP_069206752.1

Subsystem: Vitamins and Cofactor Biosynthesis